Nitrogen metabolism in Bosea vaviloviae Vaf18
Subsystem of EMBL GEMs Bosea vaviloviae Vaf18, a genome-scale metabolic model of Bosea vaviloviae Vaf18. It holds 10 reactions and 11 genes.
The model file names no subsystems; reactions are grouped by the subsystem or pathway that their identifiers have in BiGG, VMH, KEGG or MetaCyc, so a group may be only a fragment of its pathway.

1. Allantoinase, EC 3.5.2.5
   Allantoin + H2O → Allantoate + H+  (cytosol)
   Genes: WP_069690341.1 or WP_069692402.1 or WP_069693037.1 or WP_069693054.1

2. Cyanate aminohydrolase, EC 4.2.1.104
   Cyanate + 3 H+ + Bicarbonate → 2 CO2 + Ammonium  (cytosol)
   Genes: WP_069688681.1

3. GLYCL 2, EC 2.1.2.10
   CO2 + 5,10-Methylenetetrahydrofolate + Nicotinamide adenine dinucleotide - reduced + Ammonium → Glycine + Nicotinamide adenine dinucleotide + 5,6,7,8-Tetrahydrofolate  (cytosol)
   Genes: WP_069690148.1 or WP_069694121.1

4. Carboxylic acid dissociation
   CO2 + H2O ⇌ Carbonic acid  (cytosol)
   Genes: WP_069688925.1

5. Nitric oxide dioxygenase, EC 1.14.12.17
   Nicotinamide adenine dinucleotide - reduced + 2 Nitric oxide + 2 O2 → H+ + Nicotinamide adenine dinucleotide + 2 Nitrate  (cytosol)
   Genes: WP_069690850.1

6. Ferredoxin-nitrate reductase, EC 1.7.7.2
   2 H+ + Nitrate + 2 Reduced ferredoxin → H2O + Nitrite + 2 Oxidized ferredoxin  (cytosol)
   Genes: WP_069690485.1

7. Ferredoxin-Nitrite Reductase, EC 1.7.7.1
   8 H+ + Nitrite + 6 Reduced ferredoxin → 2 H2O + Ammonium + 6 Oxidized ferredoxin  (cytosol)
   Genes: WP_069690487.1

8. Nitric oxide dioxygenase, EC 1.14.12.17
   Nicotinamide adenine dinucleotide phosphate - reduced + 2 Nitric oxide + 2 O2 → H+ + Nicotinamide adenine dinucleotide phosphate + 2 Nitrate  (cytosol)
   Genes: WP_069690850.1

9. Nitrite Reductase (Menaquinole-8, periplasm)
   3 Menaquinol 8 [cytosol] + 2 H+ [periplasm] + Nitrite [periplasm] → 3 Menaquinone 8 [cytosol] + 2 H2O [periplasm] + Ammonium [periplasm]

10. Ureidoglycolate hydrolase, EC 3.5.3.19
   2 H+ + H2O + (-)-Ureidoglycolate → CO2 + Glyoxylate + 2 Ammonium  (cytosol)

Genes: WP_069690341.1, WP_069692402.1, WP_069693037.1, WP_069693054.1, WP_069688681.1, WP_069690148.1, WP_069694121.1, WP_069688925.1, WP_069690485.1, WP_069690850.1, WP_069690487.1